One subsystem of AGORA2 Numidum massiliense mt3, a genome-scale metabolic model of Numidum massiliense mt3, version 2.01: 11 reactions and 10 genes.
Reactions are grouped by the subsystem they have in other AGORA2 strains.

1. adenylsuccinate lyase, EC 4.3.2.2
   N6-(1,2-Dicarboxyethyl)-AMP <-> AMP + Fumarate  (cytoplasm)
   Genes: BN1247_RS13515 or BN1247_RS16535
   Rhea 16856; KEGG R01083; MetaNetX MNXR95493

2. adenylosuccinate lyase, EC 4.3.2.2
   (S)-2-[5-Amino-1-(5-phospho-D-ribosyl)imidazole-4-carboxamido]succinate <-> 5-Amino-1-(5-Phospho-D-ribosyl)imidazole-4-carboxamide + Fumarate  (cytoplasm)
   Genes: BN1247_RS16535 or BN1247_RS13515
   MetaNetX MNXR95494

3. Phosphoribosylaminoimidazolecarboxamide Formyltransferase, EC 2.1.2.3
   10-Formyltetrahydrofolate + 5-Amino-1-(5-Phospho-D-ribosyl)imidazole-4-carboxamide <-> 5-Formamido-1-(5-phospho-D-ribosyl)imidazole-4-carboxamide + 5,6,7,8-Tetrahydrofolate  (cytoplasm)
   Genes: BN1247_RS13485 and BN1247_RS13485
   Rhea 22195; KEGG R04560; MetaNetX MNXR95639

4. IMP Cyclohydrolase, EC 2.1.2.3, 3.5.4.10
   H2O + IMP <-> 5-Formamido-1-(5-phospho-D-ribosyl)imidazole-4-carboxamide  (cytoplasm)
   Genes: BN1247_RS13485 and BN1247_RS13485
   Rhea 18448; KEGG R01127; MetaNetX MNXR100783

5. Glutamine Phosphoribosyldiphosphate Amidotransferase, EC 2.4.2.14
   L-glutamine + H2O + 5-Phospho-alpha-D-ribose 1-diphosphate -> L-glutamate + Diphosphate + 5-Phospho-beta-D-ribosylamine  (cytoplasm)
   Genes: BN1247_RS13500
   Rhea 14908; KEGG R01072; MetaNetX MNXR100287

6. phosphoribosylglycinamide synthetase, EC 6.3.4.13
   ATP + Glycine + 5-Phospho-beta-D-ribosylamine -> ADP + N1-(5-Phospho-D-ribosyl)glycinamide + H+ + phosphate  (cytoplasm)
   Genes: BN1247_RS13480
   MetaNetX MNXR69784

7. phosphoribosylglycinamide formyltransferase, irreversible, EC 2.1.2.2
   10-Formyltetrahydrofolate + N1-(5-Phospho-D-ribosyl)glycinamide -> N2-Formyl-N1-(5-phospho-D-ribosyl)glycinamide + H+ + 5,6,7,8-Tetrahydrofolate  (cytoplasm)
   Genes: BN1247_RS13490
   MetaNetX MNXR2551

8. Phosphoribosylformylglycinamidine Synthase, EC 6.3.5.3
   ATP + N2-Formyl-N1-(5-phospho-D-ribosyl)glycinamide + L-glutamine + H2O -> ADP + 2-(Formamido)-N1-(5-phospho-D-ribosyl)acetamidine + L-glutamate + H+ + phosphate  (cytoplasm)
   Genes: unknown gene and BN1247_RS13505 and unknown gene
   MetaNetX MNXR103165

9. phosphoribosylaminoimidazole synthase, EC 6.3.3.1
   ATP + 2-(Formamido)-N1-(5-phospho-D-ribosyl)acetamidine -> ADP + 5-amino-1-(5-phospho-D-ribosyl)imidazole + 2 H+ + phosphate  (cytoplasm)
   Genes: BN1247_RS13495
   MetaNetX MNXR103157

10. Phosphoribosylaminoimidazole carboxylase, EC 4.1.1.21
   5-amino-1-(5-phospho-D-ribosyl)imidazole + ATP + Bicarbonate -> 5-amino-1-(5-phospho-D-ribosyl)imidazole-4-carboxylate + ADP + H+ + phosphate  (cytoplasm)
   Genes: BN1247_RS13520 and unknown gene
   MetaNetX MNXR79878

11. phosphoribosylaminoimidazolesuccinocarboxamide synthase, EC 6.3.2.6
   5-amino-1-(5-phospho-D-ribosyl)imidazole-4-carboxylate + L-aspartate + ATP -> (S)-2-[5-Amino-1-(5-phospho-D-ribosyl)imidazole-4-carboxamido]succinate + ADP + H+ + phosphate  (cytoplasm)
   Genes: BN1247_RS13510
   MetaNetX MNXR103158

Genes: BN1247_RS13515, BN1247_RS16535, BN1247_RS13485, BN1247_RS13520, BN1247_RS13490, BN1247_RS13500, BN1247_RS13480, BN1247_RS13495, BN1247_RS13510, BN1247_RS13505

Subsystem: Purine synthesis